A0A8I6GLQ0
Organism: Rattus norvegicus (translated from human by orthology)
Identifier: A0A8I6GLQ0

Regulation collected from pathway and interaction resources:
1. A0A0G2K8F1 activates A0A8I6GLQ0 [SIGNOR; PMID 19100260]
2. Fzr1 inhibits A0A8I6GLQ0 [SIGNOR; PMID 22529100]
3. Ubr5 inhibits A0A8I6GLQ0 [SIGNOR; PMID 27721409]
4. Binding partners, no direction known: A0A8I6AJ02 [Cui2007, HPRD, SPIKE; PMID 11060313, 16713569]; A0A8I6GCB5 [Cui2007, HINT, HPRD, SPIKE; PMID 11060313, 15949439, 16713569]; A0A8I6GLQ0 [BioGRID, HINT, HPRD; PMID 11060313, 34357660, 36949045]; A6J690 [HPRD, SPIKE; PMID 16713569]; A6JB34 [Cui2007, HINT, HPRD, SPIKE; PMID 11060313, 15949439, 16713569]; Dppa2 [HPRD, SPIKE; PMID 16189514, 16713569]; Mageh1 [HPRD, SPIKE; PMID 16189514, 16713569]; Thoc1 [HuRI, IntAct; PMID 25416956, 31515488, 32296183]